Phytoene biosynthesis in Aspergillus leporis

Class: Carotenoid biosynthesis. Proteins placed by automatic annotation (unreviewed entries).

Sub-pathway: all-trans-phytoene from geranylgeranyl diphosphate
Step 1 of 1: 15-cis-phytoene synthase (EC 2.5.1.32); lycopene beta-cyclase (EC 5.5.1.19). Genes: BDV29DRAFT_197203 (A0A5N5WTT2)
  2 (2E,6E,10E)-geranylgeranyl diphosphate = 15-cis-phytoene + 2 diphosphate [RHEA:34475]
  gamma-carotene = all-trans-beta-carotene [RHEA:32239]
  all-trans-lycopene = gamma-carotene [RHEA:32219]
